EMBL GEMs Colwellia piezophila ATCC BAA 637: Lipopolysaccharide Biosynthesis / Recycling
Organism: Colwellia piezophila ATCC BAA 637
20 reactions and 19 genes.
The model file names no subsystems; reactions are grouped by the subsystem or pathway that their identifiers have in BiGG, VMH, KEGG or MetaCyc, so a group may be only a fragment of its pathway.

reaction | equation | compartment | EC | gene rule | PMID
KDO(2)-lipid IV A transport via ABC system (periplasm to extracellular) | ATP [cytosol] + H2O [cytosol] + KDO(2)-lipid IV(A) [periplasm] => ADP [cytosol] + H+ [cytosol] + Phosphate [cytosol] + KDO(2)-lipid IV(A) [extracellular space] | several | - | WP_019026594.1 and WP_019027273.1 and WP_019027274.1 and WP_026301254.1 and WP_051092061.1 | -
3-deoxy -D-manno-octulosonic -acid 8-phosphate synthase | D-Arabinose 5-phosphate + H2O + Phosphoenolpyruvate => 3-Deoxy-D-manno-octulosonate 8-phosphate + Phosphate | cytosol | 2.5.1.55 | WP_019025932.1 | -
3-deoxy-manno-octulosonate-8-phosphatase | H2O + 3-Deoxy-D-manno-octulosonate 8-phosphate => 3-Deoxy-D-manno-2-octulosonate + Phosphate | cytosol | 3.1.3.45 | WP_019027272.1 | -
3-deoxy-manno-octulosonate cytidylyltransferase | CTP + 3-Deoxy-D-manno-2-octulosonate => CMP-3-deoxy-D-manno-octulosonate + Diphosphate | cytosol | 2.7.7.38 | WP_019027493.1 | -
3-deoxy-D-manno-octulosonic acid transferase | CMP-3-deoxy-D-manno-octulosonate + 2,3,2'3'-Tetrakis(beta-hydroxymyristoyl)-D-glucosaminyl-1,6-beta-D-glucosamine 1,4'-bisphosphate => CMP + H+ + KDO-lipid IV(A) | cytosol | 2.4.99.12 | WP_019029681.1 | -
3-deoxy-D-manno-octulosonic acid transferase | CMP-3-deoxy-D-manno-octulosonate + KDO-lipid IV(A) => CMP + H+ + KDO(2)-lipid IV(A) | cytosol | 2.4.99.13 | WP_019029681.1 | -
Endotoxin Synthesis (lauroyl transferase) | Dodecanoyl-ACP (n-C12:0ACP) + KDO(2)-lipid IV(A) => Acyl carrier protein + KDO(2)-lipid IV(A) with laurate | cytosol | 2.3.1.241 | WP_019028441.1 | -
UDP-N-acetylglucosamine acyltransferase | (R)-3-Hydroxytetradecanoyl-[acyl-carrier protein] + UDP-N-acetyl-D-glucosamine <=> Acyl carrier protein + UDP-3-O-(3-hydroxytetradecanoyl)-N-acetylglucosamine | cytosol | 2.3.1.129 | WP_019029891.1 or (WP_011043112.1 and WP_019029891.1) | -
UDP-3-O-acetylglucosamine deacetylase | H2O + UDP-3-O-(3-hydroxytetradecanoyl)-N-acetylglucosamine => Acetate + UDP-3-O-(3-hydroxytetradecanoyl)-D-glucosamine | cytosol | 3.5.1.108 | WP_019027198.1 | -
UDP-3-O-(3-hydroxymyristoyl)glucosamine acyltransferase | (R)-3-Hydroxytetradecanoyl-[acyl-carrier protein] + UDP-3-O-(3-hydroxytetradecanoyl)-D-glucosamine => Acyl carrier protein + H+ + UDP-2,3-bis(3-hydroxytetradecanoyl)glucosamine | cytosol | 2.3.1.191 | WP_019029889.1 | -
Lipid A disaccaride synthase | 2,3-Bis(3-hydroxytetradecanoyl)-beta-D-glucosaminyl 1-phosphate + UDP-2,3-bis(3-hydroxytetradecanoyl)glucosamine => H+ + Lipid A Disaccharide + UDP | cytosol | 2.4.1.182 | WP_019029892.1 | -
Tetraacyldisaccharide 4'kinase | ATP + Lipid A Disaccharide => ADP + H+ + 2,3,2'3'-Tetrakis(beta-hydroxymyristoyl)-D-glucosaminyl-1,6-beta-D-glucosamine 1,4'-bisphosphate | cytosol | 2.7.1.130 | WP_019027495.1 | -
UDP-sugar hydrolase | H2O + UDP-2,3-bis(3-hydroxytetradecanoyl)glucosamine => 2 H+ + 2,3-Bis(3-hydroxytetradecanoyl)-beta-D-glucosaminyl 1-phosphate + UMP | cytosol | 3.6.1.54 | WP_019025745.1 | -
Endotoxin Synthesis (myristoyl transferase) | KDO(2)-lipid IV(A) with laurate + Myristoyl-ACP (n-C14:0ACP) => Acyl carrier protein + KDO(2)-lipid (A) | cytosol | 2.3.1.243 | - | -
Lipid A transport via ABC system (periplasm) | ATP [cytosol] + H2O [cytosol] + KDO(2)-lipid (A) [cytosol] => ADP [cytosol] + H+ [cytosol] + Phosphate [cytosol] + KDO(2)-lipid (A) [periplasm] | several | - | WP_019027496.1 or WP_026301529.1 | -
Lipid A transport via ABC system (periplasm to extracellular) | ATP [cytosol] + H2O [cytosol] + KDO(2)-lipid (A) [periplasm] => ADP [cytosol] + H+ [cytosol] + Phosphate [cytosol] + KDO(2)-lipid (A) [extracellular space] | several | - | WP_019026594.1 and WP_019027273.1 and WP_019027274.1 and WP_026301254.1 and WP_051092061.1 | -
Endotoxin Synthesis (palmitoleoyl ACP) | Cis-hexadec-9-enoyl-[acyl-carrier protein] (n-C16:1) + KDO(2)-lipid IV(A) => Acyl carrier protein + KDO(2)-lipid IV(A) with palmitoleoyl | cytosol | - | WP_019028441.1 | -
Endotoxin Synthesis (myristoyl transferase) | KDO(2)-lipid IV(A) with palmitoleoyl + Myristoyl-ACP (n-C14:0ACP) => Acyl carrier protein + Cold adapted KDO(2)-lipid (A) | cytosol | - | - | -
Lipid (cold) A transport via ABC system (periplasm) | ATP [cytosol] + H2O [cytosol] + Cold adapted KDO(2)-lipid (A) [cytosol] => ADP [cytosol] + H+ [cytosol] + Phosphate [cytosol] + Cold adapted KDO(2)-lipid (A) [periplasm] | several | - | WP_019027496.1 | -
Cold lipid A transport via ABC system (periplasm to extracellular) | ATP [cytosol] + H2O [cytosol] + Cold adapted KDO(2)-lipid (A) [periplasm] => ADP [cytosol] + H+ [cytosol] + Phosphate [cytosol] + Cold adapted KDO(2)-lipid (A) [extracellular space] | several | - | WP_019026594.1 and WP_019027273.1 and WP_019027274.1 and WP_026301254.1 and WP_051092061.1 | -